Nicotinate and nicotinamide metabolism - Paracidovorax citrulli
KEGG pathway aav00760
Organism: Paracidovorax citrulli (Prokaryotes > Bacteria > Betaproteobacteria > Paracidovorax)
Genes are placed on KEGG's reference pathway by orthology. The organism may not use every step.
Class: Metabolism > Metabolism of cofactors and vitamins

Nicotinate degradation, nicotinate => fumarate (module M00622, complete in this genome)
1) Nicotinate => 6-Hydroxynicotinate. Nicotinate + H2O + 2 Ferricytochrome <=> 6-Hydroxynicotinate + 2 Ferrocytochrome + 2 H+ (R09473, EC 1.17.2.1). Catalysed by nicotinate dehydrogenase subunit A: Aave_3926; nicotinate dehydrogenase subunit B: Aave_3925, Aave_3932.
2) 6-Hydroxynicotinate => 2,5-Dihydroxypyridine. 6-Hydroxynicotinate + NADH + Oxygen + H+ <=> 2,5-Dihydroxypyridine + NAD+ + CO2 + H2O (R08764, EC 1.14.13.114). Catalysed by 6-hydroxynicotinate 3-monooxygenase: Aave_3927.
3) 2,5-Dihydroxypyridine => N-Formylmaleamic acid. 2,5-Dihydroxypyridine + Oxygen <=> N-Formylmaleamic acid (R09125, EC 1.13.11.9). Catalysed by 2,5-dihydroxypyridine 5,6-dioxygenase: Aave_3930.
4) N-Formylmaleamic acid => Maleamate. N-Formylmaleamic acid + H2O <=> Maleamate + Formate (R09126, EC 3.5.1.106). Catalysed by N-formylmaleamate deformylase: Aave_3929.
5) Maleamate => Maleic acid. Maleic acid + Ammonia <=> Maleamate + H2O (R03540, EC 3.5.1.107). Catalysed by maleamate amidohydrolase: Aave_3931.
6) Maleic acid <=> Fumarate (R01087, EC 5.2.1.1). Catalysed by maleate isomerase: Aave_3928.

NAD biosynthesis, aspartate => quinolinate => NAD (module M00115, partly present)
1) L-Aspartate => Iminoaspartate. L-Aspartate + Oxygen <=> Iminoaspartate + Hydrogen peroxide (R00481, EC 1.4.3.16). Catalysed by L-aspartate oxidase: Aave_3840.
2) Iminoaspartate => Quinolinate. Quinolinate + 2 H2O + Orthophosphate <=> Iminoaspartate + Glycerone phosphate (R04292, EC 2.5.1.72). Catalysed by quinolinate synthase: Aave_3850.
3) Quinolinate => Nicotinate D-ribonucleotide. Nicotinate D-ribonucleotide + Diphosphate + CO2 <=> Quinolinate + 5-Phospho-alpha-D-ribose 1-diphosphate (R03348, EC 2.4.2.19). Catalysed by nicotinate-nucleotide pyrophosphorylase (carboxylating): Aave_3851.
4) Nicotinate D-ribonucleotide <=> Deamino-NAD+. ATP + Nicotinate D-ribonucleotide <=> Diphosphate + Deamino-NAD+ (R03005, EC 2.7.7.1). Catalysed by bifunctional NMN adenylyltransferase/nudix hydrolase: Aave_0974.
5) Deamino-NAD+ => NAD+. ATP + Deamino-NAD+ + L-Glutamine + H2O <=> AMP + Diphosphate + NAD+ + L-Glutamate (R00257, EC 6.3.5.1). Catalysed by NAD+ synthase (glutamine-hydrolysing): Aave_0975, Aave_3120.

Further reactions
* Succinate semialdehyde => Succinate. Succinate semialdehyde + NAD+ + H2O <=> Succinate + NADH + H+ (R00713, EC 1.2.1.16). Catalysed by succinate-semialdehyde dehydrogenase / glutarate-semialdehyde dehydrogenase: Aave_1365, Aave_2081, Aave_2192.
* Succinate semialdehyde => Succinate. Succinate semialdehyde + NADP+ + H2O <=> Succinate + NADPH + H+ (R00714, EC 1.2.1.16, 1.2.1.79). Catalysed by succinate-semialdehyde dehydrogenase / glutarate-semialdehyde dehydrogenase: Aave_1365, Aave_2081, Aave_2192.
* Nicotinate D-ribonucleotide <=> Nicotinate. Nicotinate D-ribonucleotide + Diphosphate + ADP + Orthophosphate <=> Nicotinate + 5-Phospho-alpha-D-ribose 1-diphosphate + ATP + H2O + H+ (R01724, EC 6.3.4.21). Catalysed by nicotinate phosphoribosyltransferase: Aave_0976, Aave_3306.
* Nicotinate D-ribonucleotide => Nicotinate D-ribonucleoside. Nicotinate D-ribonucleotide + H2O <=> Nicotinate D-ribonucleoside + Orthophosphate (R03346, EC 3.1.3.5). Catalysed by 5'-nucleotidase: Aave_3975; 5'/3'-nucleotidase: Aave_1414; 5'-nucleotidase / UDP-sugar diphosphatase: Aave_4022.
* Nicotinamide D-ribonucleotide <=> NAD+. ATP + Nicotinamide D-ribonucleotide <=> Diphosphate + NAD+ (R00137, EC 2.7.7.1). Catalysed by bifunctional NMN adenylyltransferase/nudix hydrolase: Aave_0974.
* NAD+ => NADP+. ATP + NAD+ <=> ADP + NADP+ (R00104, EC 2.7.1.23). Catalysed by NAD+ kinase: Aave_3601.
* NAD+ => Nicotinamide. NAD+ + Histone N6-acetyl-L-lysine + H2O <=> Nicotinamide + Histone-L-lysine + O-Acetyl-ADP-ribose + H+ (R10633, EC 2.3.1.286). Catalysed by NAD-dependent protein deacetylase/lipoamidase: Aave_3017.
* NAD+ => Nicotinamide. NAD+ + Protein N6-acetyl-L-lysine + H2O <=> Nicotinamide + Protein lysine + O-Acetyl-ADP-ribose + H+ (R10634, EC 2.3.1.286). Catalysed by NAD-dependent protein deacetylase/lipoamidase: Aave_3017.
* Nicotinamide D-ribonucleotide => Nicotinate D-ribonucleotide. Nicotinamide D-ribonucleotide + H2O <=> Nicotinate D-ribonucleotide + Ammonia (R02322, EC 3.5.1.42). Catalysed by nicotinamide-nucleotide amidase: Aave_0429.
* Nicotinamide D-ribonucleotide => Nicotinamide-beta-riboside. Nicotinamide D-ribonucleotide + H2O <=> Nicotinamide-beta-riboside + Orthophosphate (R02323, EC 3.1.3.5). Catalysed by 5'-nucleotidase: Aave_3975; 5'/3'-nucleotidase: Aave_1414; 5'-nucleotidase / UDP-sugar diphosphatase: Aave_4022.

Compounds on the reference map, across all species
NAD+; NADP+; Pyruvate; Succinate; L-Aspartate; Glycerone phosphate; Fumarate; Nicotinamide; Propanoate; Succinate semialdehyde; Nicotinate; 4-Aminobutanoate; Nicotinamide D-ribonucleotide; Nicotine; Deamino-NAD+; 2,3-Dimethylmaleate; 6-Hydroxynicotinate; (S)-6-Hydroxynicotine; 2,5-Dihydroxypyridine; Nicotinate D-ribonucleotide; 6-Hydroxypseudooxynicotine; Maleic acid; Maleamate; Methylitaconate; 1-Methylnicotinamide; 2-Methyleneglutarate; (R)-6-Hydroxynicotine; 2,6-Dihydroxypyridine; Nicotinamide-beta-riboside; 2,3,6-Trihydroxypyridine; (2R,3S)-2,3-Dimethylmalate; Quinolinate; 6-Oxo-1,4,5,6-tetrahydronicotinate; Nicotinurate; Iminoaspartate; Nicotinate D-ribonucleoside; N1-Methyl-2-pyridone-5-carboxamide; N1-Methyl-4-pyridone-5-carboxamide; 1-Methylpyrrolinium; 2,6-Dihydroxynicotinate; 2,6-Dihydroxypseudooxynicotine; 4-Methylaminobutyrate; 2,6-Dihydroxy-N-methylmyosmine; Blue pigment; 2-Formylglutarate; (R)-Nicotine; (S)-2-(Hydroxymethyl)glutarate; N-Formylmaleamic acid; 4-Oxo-1-(3-pyridyl)-1-butanone; 3-Succinoylpyridine; 6-Hydroxy-3-succinoylpyridine; Pseudooxynicotine; 3,3'-Bipyridine-2,2',5,5',6,6'-hexol; 5-(N-Methyl-4,5-dihydro-1H-pyrrol-2-yl)pyridin-2-ol; N-Methylmyosmine

Modules complete in this genome
* Nicotinate degradation, nicotinate => fumarate (M00622)

Related pathways
* Citrate cycle (TCA cycle); Alanine, aspartate and glutamate metabolism; Tryptophan metabolism; Pyruvate metabolism; C5-Branched dibasic acid metabolism
